# glycerol metabolism IV (glycerophosphoglycerol) (PW000917)

Organism: Escherichia coli K-12 MG1655
Source: ECMDB

## Reactions of these enzymes among the pathway's metabolites
1. 2-Phospho-D-glyceric acid <=> 3-Phosphoglycerate (PMID 21988831); enzyme: 2,3-bisphosphoglycerate-dependent phosphoglycerate mutase (gpmA), 2,3-bisphosphoglycerate-independent phosphoglycerate mutase (gpmI)
2. Fructose 6-phosphate + Adenosine triphosphate => Fructose 1,6-bisphosphate + Adenosine diphosphate + Hydrogen ion + ADP; enzyme: 6-phosphofructokinase isozyme 1 (pfkA), 6-phosphofructokinase isozyme 2 (pfkB)
3. Fructose 1,6-bisphosphate <=> D-Glyceraldehyde 3-phosphate + Dihydroxyacetone phosphate; enzyme: Fructose-bisphosphate aldolase class 1 (fbaB), Fructose-bisphosphate aldolase class 2 (fbaA)
4. D-Glyceraldehyde 3-phosphate + Dihydroxyacetone phosphate => Fructose 1,6-bisphosphate; enzyme: Fructose-bisphosphate aldolase class 1 (fbaB), Fructose-bisphosphate aldolase class 2 (fbaA)
5. D-Glyceraldehyde 3-phosphate + NAD + Phosphate => Glyceric acid 1,3-biphosphate + NADH + Hydrogen ion; enzyme: Glyceraldehyde-3-phosphate dehydrogenase A (gapA)
6. Glyceric acid 1,3-biphosphate + NADH + Hydrogen ion => NAD + Phosphate + D-Glyceraldehyde 3-phosphate; enzyme: Glyceraldehyde-3-phosphate dehydrogenase A (gapA)
7. D-Glyceraldehyde 3-phosphate <=> Dihydroxyacetone phosphate; enzyme: Triosephosphate isomerase (tpiA)
8. Fructose 6-phosphate + Adenosine triphosphate => Fructose 1,6-bisphosphate + Adenosine diphosphate + Hydrogen Ion; enzyme: 6-phosphofructokinase isozyme 1 (pfkA), 6-phosphofructokinase isozyme 2 (pfkB)
9. 2-Phospho-D-glyceric acid => Phosphoenolpyruvic acid + Water; enzyme: Enolase (eno)
10. Phosphoenolpyruvic acid + Adenosine monophosphate + Phosphate + 2 Hydrogen Ion => Adenosine triphosphate + Water + Pyruvic acid; enzyme: Phosphoenolpyruvate synthase (ppsA)
11. Water + Adenosine triphosphate + Pyruvic acid => Adenosine monophosphate + Phosphate + 2 Hydrogen Ion + Phosphoenolpyruvic acid; enzyme: Phosphoenolpyruvate synthase (ppsA)
12. Phosphoenolpyruvic acid + Adenosine diphosphate + Hydrogen ion + ADP => Adenosine triphosphate + Pyruvic acid; enzyme: Pyruvate kinase I (pykF), Pyruvate kinase II (pykA)
13. Phosphoenolpyruvic acid + Adenosine diphosphate + Hydrogen Ion => Adenosine triphosphate + Pyruvic acid; enzyme: Pyruvate kinase I (pykF), Pyruvate kinase II (pykA)
14. Fructose 6-phosphate + Phosphate => Fructose 1,6-bisphosphate + Water; enzyme: Fructose-1,6-bisphosphatase class 1 (fbp), Fructose-1,6-bisphosphatase class 2 (glpX), Phosphatase ybhA (ybhA), Uncharacterized protein yggF (yggF)
15. Glycerol + Adenosine triphosphate => Hydrogen ion + Adenosine diphosphate + Glycerol 3-phosphate + ADP; enzyme: Glycerol kinase (glpK)
16. Glycerol 3-phosphate + Ubiquinone-1 => Dihydroxyacetone phosphate + Ubiquinol-1; enzyme: Glycerol-3-phosphate dehydrogenase [NAD(P)+] (gpsA)
17. Glycerol + Adenosine triphosphate => Hydrogen Ion + Adenosine diphosphate + Glycerol 3-phosphate; enzyme: Glycerol kinase (glpK)
18. Glycerophosphoglycerol + Water => Benzyl alcohol + Hydrogen Ion + Glycerol 3-phosphate; enzyme: Glycerophosphoryl diester phosphodiesterase (glpQ), Glycerophosphoryl diester phosphodiesterase_ (ugpQ)

## Proteins
2,3-bisphosphoglycerate-dependent phosphoglycerate mutase (gpmA, b0755, P62707); 2,3-bisphosphoglycerate-independent phosphoglycerate mutase (gpmI, b3612, P37689); 6-phosphofructokinase isozyme 1 (pfkA, b3916, P0A796); 6-phosphofructokinase isozyme 2 (pfkB, b1723, P06999); Anaerobic glycerol-3-phosphate dehydrogenase subunit A (glpA, b2241, P0A9C0); Anaerobic glycerol-3-phosphate dehydrogenase subunit B (glpB, b2242, P13033); Anaerobic glycerol-3-phosphate dehydrogenase subunit C (glpC, b2243, P0A996); Enolase (eno, b2779, P0A6P9); Fructose-1,6-bisphosphatase class 1 (fbp, b4232, P0A993); Fructose-1,6-bisphosphatase class 2 (glpX, b3925, P0A9C9); Fructose-bisphosphate aldolase class 1 (fbaB, b2097, P0A991); Fructose-bisphosphate aldolase class 2 (fbaA, b2925, P0AB71); Glucose-6-phosphate isomerase (pgi, b4025, P0A6T1); Glucose-specific phosphotransferase enzyme IIA component (crr, b2417, P69783); Glyceraldehyde-3-phosphate dehydrogenase A (gapA, b1779, P0A9B2); Glycerol kinase (glpK, b3926, P0A6F3); Glycerol uptake facilitator protein (glpF, b3927, P0AER0); Glycerol-3-phosphate dehydrogenase [NAD(P)+] (gpsA, b3608, P0A6S7); Glycerol-3-phosphate transporter (glpT, b2240, P08194); Glycerophosphoryl diester phosphodiesterase (glpQ, b2239, P09394); Glycerophosphoryl diester phosphodiesterase_ (ugpQ, b3449, P10908); PTS system glucose-specific EIICB component (ptsG, b1101, P69786); Phosphatase ybhA (ybhA, b0766, P21829); Phosphocarrier protein HPr (ptsH, b2415, P0AA04); Phosphoenolpyruvate synthase (ppsA, b1702, P23538); Phosphoglycerate kinase (pgk, b2926, P0A799); Pyruvate kinase I (pykF, b1676, P0AD61); Pyruvate kinase II (pykA, b1854, P21599); Triosephosphate isomerase (tpiA, b3919, P0A858); Uncharacterized protein yggF (yggF, b2930, P21437)

## Metabolites
2-Phospho-D-glyceric acid; 3-Phosphoglycerate; ADP; Acetyl-CoA; Adenosine monophosphate; Adenosine triphosphate; Benzyl alcohol; Calcium; Carbon dioxide; Coenzyme A; D-Glyceraldehyde 3-phosphate; Dihydroxyacetone phosphate; Fructose 1,6-bisphosphate; Fructose 6-phosphate; Glyceric acid 1,3-biphosphate; Glycerol; Glycerol 3-phosphate; Glycerophosphoglycerol; Hydrogen ion; Magnesium; Menaquinol 8; NAD; NADH; Phosphate; Phosphoenolpyruvic acid; Pyruvic acid; Ubiquinol-1; Ubiquinone-1; Water; beta-D-Glucose 6-phosphate